# Virion - Hepatitis viruses - Nematostella vectensis (starlet sea anemone)
KEGG pathway nve03272
Organism: Nematostella vectensis (starlet sea anemone) (Eukaryotes > Animals > other Eumetazoa > Cnidarians)
Projected from a reference pathway through KEGG orthologs, so not all of it need apply to this organism.
Class: Genetic Information Processing > Information processing in viruses

[Genes]
5507167: basement membrane-specific heparan sulfate proteoglycan core protein isoform X1 [K06255]
5501673: CD9 antigen [K06460]
116621553: lysosome-associated membrane glycoprotein 1-like [K06528]
5517260: lysosome-associated membrane glycoprotein 1 [K06528]
5517870: programmed cell death 6-interacting protein [K12200]
116604507: IST1 homolog isoform X1 [K19476]
5505148: charged multivesicular body protein 1a [K12197]
5512863: charged multivesicular body protein 1b [K12197]
5514612: charged multivesicular body protein 4b [K12194]
5519518: charged multivesicular body protein 4b [K12194]
5520924: charged multivesicular body protein 7 isoform X1 [K15053]
5502322: vacuolar protein sorting-associated protein 4B [K12196]
5507328: vacuolar protein sorting-associated protein 4B [K12196]
5501716: tetraspanin-9 [K06497]
5511494: CD63 antigen [K06497]
5515699: CD151 antigen [K06497]
5510823: tumor susceptibility gene 101 protein [K12183]
